Butanoate metabolism - Schizosaccharomyces pombe (fission yeast)
KEGG pathway spo00650
Organism: Schizosaccharomyces pombe (fission yeast) (Eukaryotes > Fungi > Ascomycetes > Schizosaccharomycetes)
Derived from the reference map by orthology, which does not show that the pathway is active here.
Class: Metabolism > Carbohydrate metabolism

GABA (gamma-Aminobutyrate) shunt (module M00027, partly present)
Step 1: L-Glutamate => 4-Aminobutanoate. Reaction R00261. No gene is listed for this step.
Step 2: 4-Aminobutanoate <=> Succinate semialdehyde. 4-Aminobutanoate + 2-Oxoglutarate <=> Succinate semialdehyde + L-Glutamate (R01648, EC 2.6.1.19). Catalysed by 4-aminobutyrate aminotransferase / (S)-3-amino-2-methylpropionate transaminase: uga1 (2542494).
Step 3: Succinate semialdehyde => Succinate. Succinate semialdehyde + NAD+ + H2O <=> Succinate + NADH + H+ (R00713, EC 1.2.1.16). Catalysed by succinate-semialdehyde dehydrogenase / glutarate-semialdehyde dehydrogenase: ssd2 (2541647), ssd1 (2543267). Alternatively: Succinate semialdehyde + NADP+ + H2O <=> Succinate + NADPH + H+ (R00714, EC 1.2.1.16, 1.2.1.79). Catalysed by succinate-semialdehyde dehydrogenase / glutarate-semialdehyde dehydrogenase: ssd2, ssd1.

Further reactions
  Acetyl-CoA <=> Acetoacetyl-CoA. 2 Acetyl-CoA <=> CoA + Acetoacetyl-CoA (R00238, EC 2.3.1.9). Catalysed by acetyl-CoA C-acetyltransferase: erg10 (2540616).
  Acetoacetyl-CoA + Acetyl-CoA => (S)-3-Hydroxy-3-methylglutaryl-CoA. (S)-3-Hydroxy-3-methylglutaryl-CoA + CoA <=> Acetyl-CoA + H2O + Acetoacetyl-CoA (R01978, EC 2.3.3.10). Catalysed by hydroxymethylglutaryl-CoA synthase: hcs1 (2543141).
  Pyruvate => (S)-2-Acetolactate. (S)-2-Acetolactate + CO2 <=> 2 Pyruvate (R00226, EC 2.2.1.6). Catalysed by acetolactate synthase I/II/III large subunit: ilv1 (2541345); acetolactate synthase I/III small subunit: ilv6 (2540022).

Compounds on the reference map, across all species
Pyruvate; Acetyl-CoA; L-Glutamate; 2-Oxoglutarate; Succinate; Succinyl-CoA; Fumarate; Methanol; Butanoyl-CoA; Acetoacetate; Acetone; Succinate semialdehyde; Butanoic acid; Acetoacetyl-CoA; 4-Aminobutanoate; (S)-3-Hydroxy-3-methylglutaryl-CoA; (R)-Malate; Diacetyl; (R)-Acetoin; Crotonoyl-CoA; 4-Hydroxybutanoic acid; (R)-3-Hydroxybutanoate; (S)-3-Hydroxybutanoyl-CoA; Maleic acid; Butanal; (S)-Acetoin; Propan-2-ol; Vinylacetyl-CoA; Glutaconyl-1-CoA; Butanoylphosphate; 2-Hydroxyglutarate; (R,R)-Butane-2,3-diol; (S,S)-Butane-2,3-diol; 2-Hydroxyglutaryl-CoA; (R)-3-Hydroxybutanoyl-CoA; (R)-3-((R)-3-Hydroxybutanoyloxy)butanoate; (S)-2-Acetolactate; 1-Butanol; Poly-beta-hydroxybutyrate; 3-Butynoate; 3-Butyn-1-al; 3-Butyn-1-ol; 4-Hydroxybutyryl-CoA; Methyl acetate; meso-2,3-Butanediol; Propane; Butane

Related pathways
  Glycolysis / Gluconeogenesis; Citrate cycle (TCA cycle); Alanine, aspartate and glutamate metabolism; Arginine and proline metabolism; Pyruvate metabolism; Vitamin B6 metabolism
